EMBL GEMs Serratia symbiotica type strain CWBI 2 3: Murein Biosynthesis
Organism: Serratia symbiotica type strain CWBI 2 3
12 reactions and 7 genes.
The model file names no subsystems; reactions are grouped by the subsystem or pathway that their identifiers have in BiGG, VMH, KEGG or MetaCyc, so a group may be only a fragment of its pathway.

1. Murein D,D-carboxypeptidase (murein5p3p) (periplasm) (MDDCP5pp), EC 3.4.16.4
   H2O + Two linked disacharide pentapeptide and tripeptide murein units (uncrosslinked, middle of chain) → D-Alanine + Two linked disacharide tetrapeptide and tripeptide murein units (uncrosslinked, middle of chain)  (periplasm)
   Genes: dacA [WP_040263018_1] or dacB [WP_040264518_1]

2. Murein L,D-carboxypeptidase (murein4p3p) (periplasm) (MLDCP2Bpp), EC 3.4.17.13
   H2O + Two linked disacharide tetrapeptide and tripeptide murein units (uncrosslinked, middle of chain) → D-Alanine + Two linked disacharide tripeptide murein units (uncrosslinked, middle of chain)  (periplasm)

3. Murein polymerizing transglycosylase (MPTG)
   2 Undecaprenyl-diphospho-N-acetylmuramoyl-(N-acetylglucosamine)-L-ala-D-glu-meso-2,6-diaminopimeloyl-D-ala-D-ala [cytosol] → 2 H+ [cytosol] + 2 Undecaprenyl diphosphate [cytosol] + Two linked disacharide pentapeptide murein units (uncrosslinked, middle of chain) [periplasm]
   Genes: mrcB [WP_040263173_1] or mrcA [WP_040263668_1] or (mrcA [WP_040263668_1] and murJ [WP_040266330_1])

4. Murein crosslinking transpeptidase 1A:(A2pm->D-ala) (periplasm) (MCTP1App)
   Two linked disacharide pentapeptide murein units (uncrosslinked, middle of chain) → D-Alanine + Two disacharide linked murein units, pentapeptide crosslinked tetrapeptide (A2pm->D-ala) (middle of chain)  (periplasm)
   Genes: SYMBAF_RS13585 [WP_040262698_1] or mrdA [WP_040263010_1] or mrcB [WP_040263173_1] or mrcA [WP_040263668_1]

5. Murein D,D-carboxypeptidase (murein5px4p) (periplasm) (MDDCP1pp), EC 3.4.16.4
   H2O + Two disacharide linked murein units, pentapeptide crosslinked tetrapeptide (A2pm->D-ala) (middle of chain) → D-Alanine + Two disacharide linked murein units, tetrapeptide corsslinked tetrapeptide (A2pm->D-ala) (middle of chain)  (periplasm)
   Genes: dacA [WP_040263018_1] or dacB [WP_040264518_1]

6. Murein L,D-carboxypeptidase (murein5px4p) (periplasm) (MLDCP1App), EC 3.4.17.13
   H2O + Two disacharide linked murein units, pentapeptide crosslinked tetrapeptide (A2pm->D-ala) (middle of chain) → D-Alanyl-D-alanine + Two disacharide linked murein units, tripeptide crosslinked tetrapeptide (A2pm->D-ala) (middle of chain)  (periplasm)

7. Murein crosslinking transpeptidase 1B:(A2pm->A2pm) (periplasm) (MCTP1Bpp)
   Two linked disacharide pentapeptide murein units (uncrosslinked, middle of chain) → D-Alanyl-D-alanine + Two disacharide linked murein units, pentapeptide corsslinked tripeptide (A2pm->A2pm) (middle of chain)  (periplasm)
   Genes: mrcB [WP_040263173_1] or mrcA [WP_040263668_1]

8. Murein D,D-carboxypeptidase (murein5p5p) (periplasm) (MDDCP3pp), EC 3.4.16.4
   H2O + Two linked disacharide pentapeptide murein units (uncrosslinked, middle of chain) → D-Alanine + Two linked disacharide pentapeptide and tetrapeptide murein units (uncrosslinked, middle of chain)  (periplasm)
   Genes: dacA [WP_040263018_1] or dacB [WP_040264518_1]

9. Murein D,D-carboxypeptidase (murein5p4p) (periplasm) (MDDCP4pp), EC 3.4.16.4
   H2O + Two linked disacharide pentapeptide and tetrapeptide murein units (uncrosslinked, middle of chain) → D-Alanine + Two linked disacharide tetrapeptide murein units (uncrosslinked, middle of chain)  (periplasm)
   Genes: dacA [WP_040263018_1] or dacB [WP_040264518_1]

10. Murein polymerizing transglycosylase 2 (three linked units) (MPTG2)
   Undecaprenyl-diphospho-N-acetylmuramoyl-(N-acetylglucosamine)-L-ala-D-glu-meso-2,6-diaminopimeloyl-D-ala-D-ala [cytosol] + Two linked disacharide pentapeptide murein units (uncrosslinked, middle of chain) [periplasm] → H+ [cytosol] + Undecaprenyl diphosphate [cytosol] + Three linked disacharide pentapeptide murein units (uncrosslinked, middle of chain) [periplasm]
   Genes: mrcB [WP_040263173_1] or mrcA [WP_040263668_1] or (mrcA [WP_040263668_1] and murJ [WP_040266330_1])

11. Murein crosslinking transpeptidase 1A:(A2pm->D-ala) (periplasm) (MCTP2App)
   Three linked disacharide pentapeptide murein units (uncrosslinked, middle of chain) → 2 D-Alanine + Three disacharide linked murein units (pentapeptide crosslinked tetrapeptide (A2pm->D-ala) tetrapeptide corsslinked tetrapeptide (A2pm->D-ala)) (middle of chain)  (periplasm)
   Genes: SYMBAF_RS13585 [WP_040262698_1] or mrdA [WP_040263010_1] or mrcB [WP_040263173_1] or mrcA [WP_040263668_1]

12. Murein D,D-carboxypeptidase (murein5px4px4p) (periplasm) (MDDCP2pp), EC 3.4.16.4
   H2O + Three disacharide linked murein units (pentapeptide crosslinked tetrapeptide (A2pm->D-ala) tetrapeptide corsslinked tetrapeptide (A2pm->D-ala)) (middle of chain) → D-Alanine + Three disacharide linked murein units (tetrapeptide crosslinked tetrapeptide (A2pm->D-ala) & tetrapeptide corsslinked tetrapeptide (A2pm->D-ala)) (middle of chain)  (periplasm)
   Genes: dacA [WP_040263018_1] or dacB [WP_040264518_1]